L-lysine degradation via saccharopine pathway in Arsukibacterium ikkense

Class: Amino-acid degradation. Proteins placed by automatic annotation (unreviewed entries).

Sub-pathway: glutaryl-CoA from L-lysine
Step 6 of 6: dihydrolipoyllysine-residue succinyltransferase (EC 2.3.1.61). Genes: WG68_16605 (A0A0M2V0Z8)
  N(6)-[(R)-dihydrolipoyl]-L-lysyl-[protein] + succinyl-CoA = N(6)-[(R)-S(8)-succinyldihydrolipoyl]-L-lysyl-[protein] + CoA [RHEA:15213]
